# Biosynthesis of siderophore group nonribosomal peptides - Pseudomonas anuradhapurensis
KEGG pathway panh01053
Organism: Pseudomonas anuradhapurensis (Prokaryotes > Bacteria > other Gammaproteobacteria > Pseudomonas)
The steps and any description are KEGG's general ones. This genome's genes are matched to them by orthology.
Class: Metabolism > Metabolism of terpenoids and polyketides

Reactions:
- Isochorismate => (2S,3S)-2,3-Dihydro-2,3-dihydroxybenzoate. Isochorismate + H2O <=> (2S,3S)-2,3-Dihydro-2,3-dihydroxybenzoate + Pyruvate (R03037, EC 3.3.2.1). Catalysed by bifunctional isochorismate lyase / aryl carrier protein: HU763_022825.
- (2S,3S)-2,3-Dihydro-2,3-dihydroxybenzoate => 2,3-Dihydroxybenzoate. (2S,3S)-2,3-Dihydro-2,3-dihydroxybenzoate + NAD+ <=> 2,3-Dihydroxybenzoate + NADH + H+ (R01505, EC 1.3.1.28). Catalysed by 2,3-dihydro-2,3-dihydroxybenzoate dehydrogenase: HU763_022830.
- 2,3-Dihydroxybenzoate => Enterochelin. 6 ATP + 3 2,3-Dihydroxybenzoate + 3 L-Serine <=> Enterochelin + 6 AMP + 6 Diphosphate (R07644, EC 6.3.2.14). Catalysed by bifunctional isochorismate lyase / aryl carrier protein: HU763_022825; enterobactin synthetase component D / holo-[acyl-carrier protein] synthase: HU763_018380.
- Isochorismate => Salicylate. Isochorismate <=> Salicylate + Pyruvate (R06602, EC 4.2.99.21). Catalysed by isochorismate pyruvate lyase: HU763_008945.
